A KEGG organism pathway
Organism: Cyanobacterium sp. HL-69 (Prokaryotes > Bacteria > Cyanobacteriota > Cyanobacterium)
Derived from the reference map by orthology, which does not show that the pathway is active here.

Reaction sequence 1
(1) L-Aspartate => 4-Phospho-L-aspartate. ATP + L-Aspartate <=> ADP + 4-Phospho-L-aspartate (R00480, EC 2.7.2.4). Catalysed by aspartate kinase: lysC (AA637_13295).
(2) 4-Phospho-L-aspartate => L-Aspartate 4-semialdehyde. L-Aspartate 4-semialdehyde + Orthophosphate + NADP+ <=> 4-Phospho-L-aspartate + NADPH + H+ (R02291, EC 1.2.1.11). Catalysed by aspartate-semialdehyde dehydrogenase: asd (AA637_07010).
(3) L-Aspartate 4-semialdehyde => (2S,4S)-4-Hydroxy-2,3,4,5-tetrahydrodipicolinate. L-Aspartate 4-semialdehyde + Pyruvate <=> (2S,4S)-4-Hydroxy-2,3,4,5-tetrahydrodipicolinate + H2O (R10147, EC 4.3.3.7). Catalysed by 4-hydroxy-tetrahydrodipicolinate synthase: dapA (AA637_01695).
(4) (2S,4S)-4-Hydroxy-2,3,4,5-tetrahydrodipicolinate => 2,3,4,5-Tetrahydrodipicolinate. 2,3,4,5-Tetrahydrodipicolinate + NAD+ + H2O <=> (2S,4S)-4-Hydroxy-2,3,4,5-tetrahydrodipicolinate + NADH + H+ (R04198, EC 1.17.1.8). Catalysed by 4-hydroxy-tetrahydrodipicolinate reductase: dapB (AA637_05490). Alternatively: 2,3,4,5-Tetrahydrodipicolinate + NADP+ + H2O <=> (2S,4S)-4-Hydroxy-2,3,4,5-tetrahydrodipicolinate + NADPH + H+ (R04199, EC 1.17.1.8). Catalysed by 4-hydroxy-tetrahydrodipicolinate reductase: dapB.
(5) 2,3,4,5-Tetrahydrodipicolinate <=> LL-2,6-Diaminoheptanedioate. LL-2,6-Diaminoheptanedioate + 2-Oxoglutarate <=> 2,3,4,5-Tetrahydrodipicolinate + L-Glutamate + H2O (R07613, EC 2.6.1.83). Catalysed by LL-diaminopimelate aminotransferase: AA637_07425, dapC (AA637_12215).
(6) LL-2,6-Diaminoheptanedioate <=> meso-2,6-Diaminoheptanedioate (R02735, EC 5.1.1.7). Catalysed by diaminopimelate epimerase: dapF (AA637_14745).
(7) meso-2,6-Diaminoheptanedioate => L-Lysine. meso-2,6-Diaminoheptanedioate <=> L-Lysine + CO2 (R00451, EC 4.1.1.20). Catalysed by diaminopimelate decarboxylase: lysA (AA637_02075).

Further reactions
- N-Succinyl-2-L-amino-6-oxoheptanedioate <=> N-Succinyl-LL-2,6-diaminoheptanedioate. N-Succinyl-LL-2,6-diaminoheptanedioate + 2-Oxoglutarate <=> N-Succinyl-2-L-amino-6-oxoheptanedioate + L-Glutamate (R04475, EC 2.6.1.17). Catalysed by acetylornithine/N-succinyldiaminopimelate aminotransferase: argD (AA637_07720).
- meso-2,6-Diaminoheptanedioate => UDP-N-acetylmuramoyl-L-alanyl-gamma-D-glutamyl-meso-2,6-diaminopimelate. ATP + UDP-N-acetylmuramoyl-L-alanyl-D-glutamate + meso-2,6-Diaminoheptanedioate <=> ADP + Orthophosphate + UDP-N-acetylmuramoyl-L-alanyl-gamma-D-glutamyl-meso-2,6-diaminopimelate (R02788, EC 6.3.2.13). Catalysed by UDP-N-acetylmuramoyl-L-alanyl-D-glutamate--2,6-diaminopimelate ligase: murE (AA637_09800).
- UDP-N-acetylmuramoyl-L-alanyl-gamma-D-glutamyl-meso-2,6-diaminopimelate => UDP-N-acetylmuramoyl-L-alanyl-D-glutamyl-6-carboxy-L-lysyl-D-alanyl-D-alanine. ATP + UDP-N-acetylmuramoyl-L-alanyl-gamma-D-glutamyl-meso-2,6-diaminopimelate + D-Alanyl-D-alanine <=> ADP + Orthophosphate + UDP-N-acetylmuramoyl-L-alanyl-D-glutamyl-6-carboxy-L-lysyl-D-alanyl-D-alanine (R04617, EC 6.3.2.10). Catalysed by UDP-N-acetylmuramoyl-tripeptide--D-alanyl-D-alanine ligase: murF (AA637_10805).
- L-Homoserine <=> L-Aspartate 4-semialdehyde. L-Homoserine + NAD+ <=> L-Aspartate 4-semialdehyde + NADH + H+ (R01773, EC 1.1.1.3). Catalysed by homoserine dehydrogenase: metL (AA637_11245).
- L-Homoserine <=> L-Aspartate 4-semialdehyde. L-Homoserine + NADP+ <=> L-Aspartate 4-semialdehyde + NADPH + H+ (R01775, EC 1.1.1.3). Catalysed by homoserine dehydrogenase: metL.

Name of this pathway: Lysine biosynthesis - Cyanobacterium sp. HL-69
KEGG pathway cyl00300
Class: Metabolism > Amino acid metabolism

Modules complete in this genome
- Lysine biosynthesis, DAP aminotransferase pathway, aspartate => lysine (M00527)
